Organism: Aerosticca soli. Proteins placed by automatic annotation (unreviewed entries).

Member: glutathione gamma-glutamate hydrolase (EC 3.4.19.13); gamma-glutamyltransferase (EC 2.3.2.2). Genes: ALSL_2413 (A0A2Z6E8U8)
  an S-substituted glutathione + H2O = an S-substituted L-cysteinylglycine + L-glutamate [RHEA:59468]
  glutathione + H2O = L-cysteinylglycine + L-glutamate [RHEA:28807]
  an N-terminal (5-L-glutamyl)-[peptide] + an alpha-amino acid = 5-L-glutamyl amino acid + an N-terminal L-alpha-aminoacyl-[peptide] [RHEA:23904]

Pathway: glutathione metabolism (sulfur metabolism) in Aerosticca soli.
